Alpha-ribazole biosynthesis in Aureimonas phyllosphaerae

Class: Nucleoside biosynthesis. Proteins placed by automatic annotation (unreviewed entries).

Sub-pathway: alpha-ribazole from 5,6-dimethylbenzimidazole
Step 1 of 2: nicotinate-nucleotide--dimethylbenzimidazole phosphoribosyltransferase (EC 2.4.2.21). Genes: cobT (GGR05_002807, A0A7W6BRC5)
  5,6-dimethylbenzimidazole + nicotinate beta-D-ribonucleotide = alpha-ribazole 5'-phosphate + nicotinate + H(+) [RHEA:11196]
